Organism: Bisbaumannia pacifica. Proteins placed by automatic annotation (unreviewed entries).

Sub-pathway: L-tryptophan from chorismate
Step 1 of 5: anthranilate synthase (EC 4.1.3.27). Genes: trpE (HPA02_33330, A0A510XGT7)
  chorismate + L-glutamine = anthranilate + pyruvate + L-glutamate + H(+) [RHEA:21732]
Step 2 of 5: anthranilate phosphoribosyltransferase (EC 2.4.2.18). Genes: trpD (HPA02_31990, A0A510XBU9)
  N-(5-phospho-beta-D-ribosyl)anthranilate + diphosphate = 5-phospho-alpha-D-ribose 1-diphosphate + anthranilate [RHEA:11768]
Step 3 of 5: phosphoribosylanthranilate isomerase (EC 5.3.1.24). Genes: trpF (HPA02_27540, A0A510XBR2)
  N-(5-phospho-beta-D-ribosyl)anthranilate = 1-(2-carboxyphenylamino)-1-deoxy-D-ribulose 5-phosphate [RHEA:21540]
Step 4 of 5: indole-3-glycerol-phosphate synthase (EC 4.1.1.48). Genes: trpC (HPA02_31980, A0A510XEG0)
  1-(2-carboxyphenylamino)-1-deoxy-D-ribulose 5-phosphate + H(+) = (1S,2R)-1-C-(indol-3-yl)glycerol 3-phosphate + CO2 + H2O [RHEA:23476]
Step 5 of 5: tryptophan synthase (EC 4.2.1.20). Genes: trpB2 (HPA02_15610, A0A510X759), trpA (HPA02_27520, A0A510XAM0), trpB (HPA02_27530, A0A510XGM9)
  (1S,2R)-1-C-(indol-3-yl)glycerol 3-phosphate + L-serine = D-glyceraldehyde 3-phosphate + L-tryptophan + H2O [RHEA:10532]

Pathway: L-tryptophan biosynthesis (amino-acid biosynthesis) in Bisbaumannia pacifica.
